Coenzyme metabolism > pyridoxalphosphate biosynthesis > salvage biosynthetic pathway > pyridoxal kinase (SNO1/SOS4)
Cucumis sativus, MapMan bin assignment (MapMan store resource 536)

Identifier: 7.7.2.1
Parent bin: Coenzyme metabolism > pyridoxalphosphate biosynthesis > salvage biosynthetic pathway

Genes assigned to this bin (1):
- csav3_3g021680
